L-tryptophan biosynthesis in Saccharomyces kudriavzevii IFO 1802

Class: Amino-acid biosynthesis. Proteins placed by automatic annotation (unreviewed entries).

Sub-pathway: L-tryptophan from chorismate
Step 4 of 5: indole-3-glycerol-phosphate synthase (EC 4.1.1.48); anthranilate synthase (EC 4.1.3.27). Genes: YKL211C (SKUD_120202, J4TV47)
  1-(2-carboxyphenylamino)-1-deoxy-D-ribulose 5-phosphate + H(+) = (1S,2R)-1-C-(indol-3-yl)glycerol 3-phosphate + CO2 + H2O [RHEA:23476]
  chorismate + L-glutamine = anthranilate + pyruvate + L-glutamate + H(+) [RHEA:21732]
Step 5 of 5: tryptophan synthase (EC 4.2.1.20). Genes: YGL026C (SKUD_205203, J4U0S3)
  (1S,2R)-1-C-(indol-3-yl)glycerol 3-phosphate + L-serine = D-glyceraldehyde 3-phosphate + L-tryptophan + H2O [RHEA:10532]

Not placed at a step:
Other members. Genes: YER090W (SKUD_134002, J6EK72)
